(R)-pantothenate biosynthesis in Phascolarctobacterium succinatutens YIT 12067

Class: Cofactor biosynthesis. Proteins placed by automatic annotation (unreviewed entries).

Sub-pathway: (R)-pantoate from 3-methyl-2-oxobutanoate
Step 1 of 2: 3-methyl-2-oxobutanoate hydroxymethyltransferase (EC 2.1.2.11). Genes: panB (HMPREF9443_01484, E8LF49)
  (6R)-5,10-methylene-5,6,7,8-tetrahydrofolate + 3-methyl-2-oxobutanoate + H2O = 2-dehydropantoate + (6S)-5,6,7,8-tetrahydrofolate [RHEA:11824]
Step 2 of 2: 2-dehydropantoate 2-reductase (EC 1.1.1.169). Genes: HMPREF9443_00193 (E8LBI2)
  (R)-pantoate + NADP(+) = 2-dehydropantoate + NADPH + H(+) [RHEA:16233]

Sub-pathway: beta-alanine from L-aspartate
Step 1 of 1: aspartate 1-decarboxylase (EC 4.1.1.11). Genes: panD (HMPREF9443_01486, E8LF51)
  L-aspartate + H(+) = beta-alanine + CO2 [RHEA:19497]

Sub-pathway: (R)-pantothenate from (R)-pantoate and beta-alanine
Step 1 of 1: pantoate--beta-alanine ligase (AMP-forming) (EC 6.3.2.1). Genes: panC (HMPREF9443_01485, E8LF50)
  (R)-pantoate + beta-alanine + ATP = (R)-pantothenate + AMP + diphosphate + H(+) [RHEA:10912]
